One subsystem of EMBL GEMs Neisseria animaloris DSM 21642, a genome-scale metabolic model of Neisseria animaloris DSM 21642: 34 reactions and 25 genes.
The model file names no subsystems; reactions are grouped by the subsystem or pathway that their identifiers have in BiGG, VMH, KEGG or MetaCyc, so a group may be only a fragment of its pathway.

1. Acetylornithine deacetylase, EC 3.5.1.16
   N2-Acetyl-L-ornithine + H2O -> Acetate + Ornithine  (cytosol)
   Genes: WP_085389949.1

2. Ornithine carbamoyltransferase, EC 2.1.3.3
   Carbamoyl phosphate + Ornithine <-> L-Citrulline + H+ + Phosphate  (cytosol)
   Genes: WP_085389223.1

3. Argininosuccinate synthase, EC 6.3.4.5
   L-Aspartate + ATP + L-Citrulline -> AMP + N(omega)-(L-Arginino)succinate + H+ + Diphosphate  (cytosol)
   Genes: WP_085389299.1

4. Argininosuccinate lyase, EC 4.3.2.1
   N(omega)-(L-Arginino)succinate <-> L-Arginine + Fumarate  (cytosol)
   Genes: WP_085389299.1 or WP_085390224.1

5. Arginine decarboxylase, EC 4.1.1.19
   L-Arginine + H+ -> Agmatine + CO2  (cytosol)
   Genes: WP_085389169.1

6. Agmatinase, EC 3.5.3.11
   Agmatine + H2O -> Putrescine + Urea  (cytosol)
   Genes: WP_085391212.1

7. Spermidine synthase, EC 2.5.1.16
   S-Adenosylmethioninamine + Putrescine -> 5-Methylthioadenosine + H+ + Spermidine  (cytosol)
   Genes: WP_085389912.1

8. Methylthioadenosine nucleosidase, EC 3.2.2.9
   5-Methylthioadenosine + H2O -> 5-Methylthio-D-ribose + Adenine  (cytosol)
   Genes: WP_085391154.1

9. 5  methylthioadenosine phosphorylase, EC 2.4.2.28
   5-Methylthioadenosine + Phosphate -> Adenine + 5-Methylthio-5-deoxy-D-ribose 1-phosphate  (cytosol)
   Genes: WP_085389438.1

10. 5-methylthioribose-1-phosphate isomerase, EC 5.3.1.23
   5-Methylthio-5-deoxy-D-ribose 1-phosphate <-> 5-Methylthio-5-deoxy-D-ribulose 1-phosphate  (cytosol)

11. 5-Methylthio-5-deoxy-D-ribulose 1-phosphate dehydratase, EC 4.2.1.109
   5-Methylthio-5-deoxy-D-ribulose 1-phosphate -> H2O + 2,3-diketo-5-methylthio-1-phosphopentane  (cytosol)

12. 2 3 diketo 5 methylthio 1 phosphopentane degradation reaction
   3 H2O + 2,3-diketo-5-methylthio-1-phosphopentane -> Formate + 6 H+ + Phosphate + 2-keto-4-methylthiobutyrate  (cytosol)

13. 2-keto-4-methylthiobutyrate transamination, EC 2.6.1.5, 2.6.1.57
   L-Glutamate + 2-keto-4-methylthiobutyrate -> 2-Oxoglutarate + L-Methionine  (cytosol)
   Genes: WP_085390241.1

14. Acetylornithine transaminase, EC 2.6.1.11
   N2-Acetyl-L-ornithine + 2-Oxoglutarate <-> N-Acetyl-L-glutamate 5-semialdehyde + L-Glutamate  (cytosol)
   Genes: WP_085389627.1

15. N-acetyl-g-glutamyl-phosphate reductase, EC 1.2.1.38
   N-Acetyl-L-glutamate 5-semialdehyde + NADP+ + Phosphate <-> N-Acetyl-L-glutamyl 5-phosphate + H+ + NADPH  (cytosol)
   Genes: WP_085389489.1

16. N-acetylornithine deacetylase
   N-Acetyl-L-glutamate 5-semialdehyde + H2O -> Acetate + L-Glutamate 5-semialdehyde  (cytosol)
   Genes: WP_085389949.1

17. L-glutamate 5-semialdehyde dehydratase (spontaneous)
   L-Glutamate 5-semialdehyde -> 1-Pyrroline-5-carboxylate + H+ + H2O  (cytosol)
   Genes: none (spontaneous)

18. 1-pyrroline-5-carboxylate dehydrogenase, EC 1.5.1.12
   1-Pyrroline-5-carboxylate + 2 H2O + NAD+ -> L-Glutamate + H+ + NADH  (cytosol)
   Genes: WP_085389260.1

19. N-acetylglutamate synthase, EC 2.3.1.1
   Acetyl-CoA + L-Glutamate -> N-Acetyl-L-glutamate + CoA + H+  (cytosol)
   Genes: WP_085389272.1 or WP_085391333.1

20. Acetylglutamate kinase, EC 2.7.2.8
   N-Acetyl-L-glutamate + ATP -> N-Acetyl-L-glutamyl 5-phosphate + ADP  (cytosol)
   Genes: WP_085389767.1

21. Glutamate 5-kinase, EC 2.7.2.11
   ATP + L-Glutamate -> ADP + L-Glutamate 5-phosphate  (cytosol)
   Genes: WP_085390052.1

22. Glutamate-5-semialdehyde dehydrogenase, EC 1.2.1.41
   L-Glutamate 5-phosphate + H+ + NADPH -> L-Glutamate 5-semialdehyde + NADP+ + Phosphate  (cytosol)
   Genes: WP_085389619.1

23. Pyrroline-5-carboxylate reductase, EC 1.5.1.2
   1-Pyrroline-5-carboxylate + 2 H+ + NADPH -> NADP+ + L-Proline  (cytosol)
   Genes: WP_085389945.1

24. Proline dehydrogenase, EC 1.5.99.8
   FAD + L-Proline -> 1-Pyrroline-5-carboxylate + FADH2 + H+  (cytosol)
   Genes: WP_085389260.1

25. Succinylornithine transaminase, EC 2.6.1.81
   2-Oxoglutarate + N2-Succinyl-L-ornithine -> L-Glutamate + N2-Succinyl-L-glutamate 5-semialdehyde  (cytosol)
   Genes: WP_085389627.1

26. Succinylglutamic semialdehyde dehydrogenase, EC 1.2.1.71
   H2O + NAD+ + N2-Succinyl-L-glutamate 5-semialdehyde -> 2 H+ + NADH + N2-Succinyl-L-glutamate  (cytosol)

27. Succinylglutamate desuccinylase, EC 3.5.1.96
   H2O + N2-Succinyl-L-glutamate -> L-Glutamate + Succinate  (cytosol)

28. Arginine succinyltransferase, EC 2.3.1.109
   L-Arginine + Succinyl-CoA -> CoA + H+ + N2-Succinyl-L-arginine  (cytosol)

29. Succinylarginine dihydrolase, EC 3.5.3.23
   2 H+ + 2 H2O + N2-Succinyl-L-arginine -> CO2 + 2 Ammonium + N2-Succinyl-L-ornithine  (cytosol)
   Genes: WP_085389627.1

30. Adenosylmethionine decarboxylase, EC 4.1.1.50
   S-Adenosyl-L-methionine + H+ -> S-Adenosylmethioninamine + CO2  (cytosol)

31. Aminopeptidase (pro-gly)
   H2O + L-Prolinylglycine -> Glycine + L-Proline  (cytosol)
   Genes: WP_085389212.1 or WP_085389468.1

32. Carbamoyl-phosphate synthase (glutamine-hydrolysing), EC 6.3.5.5
   2 ATP + L-Glutamine + H2O + Bicarbonate -> 2 ADP + Carbamoyl phosphate + L-Glutamate + 2 H+ + Phosphate  (cytosol)
   Genes: WP_085390089.1 or WP_085390150.1 or (WP_085390089.1 and WP_085390150.1)

33. Succinate-semialdehyde dehydrogenase (NAD), EC 1.2.1.24
   H2O + NAD+ + Succinic semialdehyde -> 2 H+ + NADH + Succinate  (cytosol)
   Genes: WP_085389285.1 or WP_085389910.1

34. Succinate-semialdehyde dehydrogenase (NADP), EC 1.2.1.79
   H2O + NADP+ + Succinic semialdehyde -> 2 H+ + NADPH + Succinate  (cytosol)
   Genes: WP_085389285.1 or WP_085389910.1

Genes: WP_085389767.1, WP_085389272.1, WP_085391333.1, WP_085389949.1, WP_085389627.1, WP_085391212.1, WP_085389489.1, WP_085389212.1, WP_085389468.1, WP_085389169.1, WP_085389299.1, WP_085390224.1, WP_085390089.1, WP_085390150.1, WP_085389619.1, WP_085390052.1, WP_085391154.1, WP_085389438.1, WP_085389223.1, WP_085389260.1, WP_085389945.1, WP_085389912.1, WP_085389285.1, WP_085389910.1, WP_085390241.1

Subsystem: Arginine and proline metabolism